S-adenosylmethioninamine biosynthesis in Varanus komodoensis

Class: Amine and polyamine biosynthesis. Proteins placed by automatic annotation (unreviewed entries).

Sub-pathway: S-adenosylmethioninamine from S-adenosyl-L-methionine
Step 1 of 1: adenosylmethionine decarboxylase (EC 4.1.1.50). Genes: AMD1 (A0A8D2J5B5)
  S-adenosyl-L-methionine + H(+) = S-adenosyl 3-(methylsulfanyl)propylamine + CO2 [RHEA:15981]
